EMBL GEMs Mucilaginibacter pedocola TBZ30: Glycerophospholipid metabolism
Organism: Mucilaginibacter pedocola TBZ30
123 reactions and 16 genes.
The model file names no subsystems; reactions are grouped by the subsystem or pathway that their identifiers have in BiGG, VMH, KEGG or MetaCyc, so a group may be only a fragment of its pathway.

- Dodecanoyl-ACP (n-C12:0ACP) + H+ + Phosphate -> Acyl carrier protein + Dodecanoly-phosphate (n-C12:0) in the cytosol. Acyl-(acyl carrier protein):phosphate acyltransferase (C12:0), encoded by WP_078346517.1.
- Dodecanoly-phosphate (n-C12:0) + Glycerol 3-phosphate -> 1-dodecanoyl-sn-glycerol 3-phosphate + H+ + Phosphate in the cytosol. Acyl-phosphate:glycerol-3-phosphate acyltransferase (C12:0), encoded by WP_078348788.1.
- 1-dodecanoyl-sn-glycerol 3-phosphate + Dodecanoyl-ACP (n-C12:0ACP) -> Acyl carrier protein + 1,2-didodecanoyl-sn-glycerol 3-phosphate in the cytosol. 1-tetradecanoyl-sn-glycerol 3-phosphate O-acyltransferase (n-C12:0) (EC 2.3.1.51), no gene assigned.
- CTP + H+ + 1,2-didodecanoyl-sn-glycerol 3-phosphate -> CDP-1,2-didodecanoylglycerol + Diphosphate in the cytosol. CDP-diacylglycerol synthetase (n-C12:0) (EC 2.7.7.41), encoded by WP_078349375.1.
- CDP-1,2-didodecanoylglycerol + Glycerol 3-phosphate -> CMP + H+ + Phosphatidylglycerophosphate (didodecanoyl, n-C12:0) in the cytosol. Phosphatidylglycerol synthase (n-C12:0) (EC 2.7.8.5), no gene assigned.
- H2O + Phosphatidylglycerophosphate (didodecanoyl, n-C12:0) -> Phosphatidylglycerol (didodecanoyl, n-C12:0) + Phosphate in the cytosol. Phosphatidylglycerol phosphate phosphatase (n-C14:0) (EC 3.1.3.27), encoded by WP_078347155.1.
- CDP-1,2-didodecanoylglycerol + L-Serine -> CMP + H+ + Phosphatidylserine (didodecanoyl, n-C12:0) in the cytosol. Phosphatidylserine syntase (n-C12:0) (EC 2.7.8.8), encoded by WP_078351293.1.
- H+ + Phosphatidylserine (didodecanoyl, n-C12:0) -> CO2 + Phosphatidylethanolamine (didodecanoyl, n-C12:0) in the cytosol. Phosphatidylserine decarboxylase (n-C12:0) (EC 4.1.1.65), no gene assigned.
- Dodecanoly-phosphate (n-C12:0) + H2O -> Dodecanoate (n-C12:0) + 2 H+ + Phosphate in the cytosol. Acylphosphatase (C12:0), encoded by WP_078349155.1.
- H+ + Myristoyl-ACP (n-C14:0ACP) + Phosphate -> Acyl carrier protein + Tetradecanoyl-phosphate (n-C14:0) in the cytosol. Acyl-(acyl carrier protein):phosphate acyltransferase (C14:0), encoded by WP_078346517.1.
- Glycerol 3-phosphate + Tetradecanoyl-phosphate (n-C14:0) -> 1-tetradecanoyl-sn-glycerol 3-phosphate + H+ + Phosphate in the cytosol. Acyl-phosphate:glycerol-3-phosphate acyltransferase (C14:0), encoded by WP_078348788.1.
- 1-tetradecanoyl-sn-glycerol 3-phosphate + Myristoyl-ACP (n-C14:0ACP) -> Acyl carrier protein + 1,2-ditetradecanoyl-sn-glycerol 3-phosphate in the cytosol. 1-tetradecanoyl-sn-glycerol 3-phosphate O-acyltransferase (n-C14:0) (EC 2.3.1.51), no gene assigned.
- CTP + H+ + 1,2-ditetradecanoyl-sn-glycerol 3-phosphate -> CDP-1,2-ditetradecanoylglycerol + Diphosphate in the cytosol. CDP-diacylglycerol synthetase (n-C14:0) (EC 2.7.7.41), encoded by WP_078349375.1.
- CDP-1,2-ditetradecanoylglycerol + Glycerol 3-phosphate -> CMP + H+ + Phosphatidylglycerophosphate (ditetradecanoyl, n-C14:0) in the cytosol. Phosphatidylglycerol synthase (n-C14:0), no gene assigned.
- H2O + Phosphatidylglycerophosphate (ditetradecanoyl, n-C14:0) -> Phosphatidylglycerol (ditetradecanoyl, n-C14:0) + Phosphate in the cytosol. Phosphatidylglycerol phosphate phosphatase (n-C14:0), encoded by WP_078347155.1.
- CDP-1,2-ditetradecanoylglycerol + L-Serine -> CMP + H+ + Phosphatidylserine (ditetradecanoyl, n-C14:0) in the cytosol. Phosphatidylserine syntase (n-C14:0), encoded by WP_078351293.1.
- H+ + Phosphatidylserine (ditetradecanoyl, n-C14:0) -> CO2 + Phosphatidylethanolamine (ditetradecanoyl, n-C14:0) in the cytosol. Phosphatidylserine decarboxylase (n-C14:0), no gene assigned.
- H2O + Tetradecanoyl-phosphate (n-C14:0) -> 2 H+ + Phosphate + Tetradecanoate (n-C14:0) in the cytosol. Acylphosphatase (C14:0), encoded by WP_078349155.1.
- H+ + Phosphate + Cis-tetradec-7-enoyl-[acyl-carrier protein] (n-C14:1) -> Acyl carrier protein + Tetradecanoyl-phosphate (n-C14:1) in the cytosol. Acyl-(acyl carrier protein):phosphate acyltransferase (C14:1), encoded by WP_078346517.1.
- Glycerol 3-phosphate + Tetradecanoyl-phosphate (n-C14:1) -> 1-tetradec-7-enoyl-sn-glycerol 3-phosphate + H+ + Phosphate in the cytosol. Acyl-phosphate:glycerol-3-phosphate acyltransferase (C14:1), encoded by WP_078348788.1.
- 1-tetradec-7-enoyl-sn-glycerol 3-phosphate + Cis-tetradec-7-enoyl-[acyl-carrier protein] (n-C14:1) -> Acyl carrier protein + 1,2-ditetradec-7-enoyl-sn-glycerol 3-phosphate in the cytosol. 1-tetradec-7-enoyl-sn-glycerol 3-phosphate O-acyltransferase (n-C14:1) (EC 2.3.1.51), no gene assigned.
- CTP + H+ + 1,2-ditetradec-7-enoyl-sn-glycerol 3-phosphate -> CDP-1,2-ditetradec-7-enoylglycerol + Diphosphate in the cytosol. CDP-diacylglycerol synthetase (n-C14:1) (EC 2.7.7.41), no gene assigned.
- CDP-1,2-ditetradec-7-enoylglycerol + Glycerol 3-phosphate -> CMP + H+ + Phosphatidylglycerophosphate (ditetradec-7-enoyl, n-C14:1) in the cytosol. Phosphatidylglycerol synthase (n-C14:1), no gene assigned.
- H2O + Phosphatidylglycerophosphate (ditetradec-7-enoyl, n-C14:1) -> Phosphatidylglycerol (ditetradec-7-enoyl, n-C14:1) + Phosphate in the cytosol. Phosphatidylglycerol phosphate phosphatase (n-C14:1), encoded by WP_078347155.1.
- CDP-1,2-ditetradec-7-enoylglycerol + L-Serine -> CMP + H+ + Phosphatidylserine (ditetradec-7-enoyl, n-C14:1) in the cytosol. Phosphatidylserine syntase (n-C14:1), encoded by WP_078351293.1.
- H+ + Phosphatidylserine (ditetradec-7-enoyl, n-C14:1) -> CO2 + Phosphatidylethanolamine (ditetradec-7-enoyl, n-C14:1) in the cytosol. Phosphatidylserine decarboxylase (n-C14:1), no gene assigned.
- H2O + Tetradecanoyl-phosphate (n-C14:1) -> 2 H+ + Phosphate + Tetradecenoate (n-C14:1) in the cytosol. Acylphosphatase (C14:1), encoded by WP_078349155.1.
- H+ + Palmitoyl-ACP (n-C16:0ACP) + Phosphate -> Acyl carrier protein + Hexadecanoyl-phosphate (n-C16:0) in the cytosol. Acyl-(acyl carrier protein):phosphate acyltransferase (C16:0), encoded by WP_078346517.1.
- Glycerol 3-phosphate + Hexadecanoyl-phosphate (n-C16:0) -> 1-hexadecanoyl-sn-glycerol 3-phosphate + H+ + Phosphate in the cytosol. Acyl-phosphate:glycerol-3-phosphate acyltransferase (C16:0), encoded by WP_078348788.1.
- 1-hexadecanoyl-sn-glycerol 3-phosphate + Palmitoyl-ACP (n-C16:0ACP) -> Acyl carrier protein + 1,2-dihexadecanoyl-sn-glycerol 3-phosphate in the cytosol. 1-hexadecanoyl-sn-glycerol 3-phosphate O-acyltransferase (n-C16:0) (EC 2.3.1.51), encoded by WP_078350260.1 or WP_078351350.1.
- CTP + H+ + 1,2-dihexadecanoyl-sn-glycerol 3-phosphate -> CDP-1,2-dihexadecanoylglycerol + Diphosphate in the cytosol. CDP-diacylglycerol synthetase (n-C16:0) (EC 2.7.7.41), encoded by WP_078349375.1.
- CDP-1,2-dihexadecanoylglycerol + Myo-Inositol -> CMP + H+ + Phosphatidyl 1D myo inositol in the cytosol. CDPPT160, encoded by WP_078348070.1.
- CDP-1,2-dihexadecanoylglycerol + Glycerol 3-phosphate -> CMP + H+ + Phosphatidylglycerophosphate (dihexadecanoyl, n-C16:0) in the cytosol. Phosphatidylglycerol synthase (n-C16:0) (EC 2.7.8.5), no gene assigned.
- H2O + Phosphatidylglycerophosphate (dihexadecanoyl, n-C16:0) -> Phosphatidylglycerol (dihexadecanoyl, n-C16:0) + Phosphate in the cytosol. Phosphatidylglycerol phosphate phosphatase (n-C16:0) (EC 3.1.3.27), encoded by WP_078347155.1.
- CDP-1,2-dihexadecanoylglycerol + L-Serine -> CMP + H+ + Phosphatidylserine (dihexadecanoyl, n-C16:0) in the cytosol. Phosphatidylserine syntase (n-C16:0) (EC 2.7.8.8), encoded by WP_078351293.1.
- H+ + Phosphatidylserine (dihexadecanoyl, n-C16:0) -> CO2 + Phosphatidylethanolamine (dihexadecanoyl, n-C16:0) in the cytosol. Phosphatidylserine decarboxylase (n-C16:0) (EC 4.1.1.65), no gene assigned.
- H2O + 1,2-dihexadecanoyl-sn-glycerol 3-phosphate -> 1,2-Diacyl-sn-glycerol (dihexadecanoyl, n-C16:0) + Phosphate in the cytosol. Phosphatidate phosphatase (n-C16:0) (EC 3.1.3.4), encoded by WP_078347848.1.
- 1,2-Diacyl-sn-glycerol (dihexadecanoyl, n-C16:0) + ATP -> ADP + H+ + 1,2-dihexadecanoyl-sn-glycerol 3-phosphate in the cytosol. Diacylglycerol kinase (n-C16:0) (EC 2.7.1.107), no gene assigned.
- H2O + Hexadecanoyl-phosphate (n-C16:0) -> 2 H+ + Hexadecanoate (n-C16:0) + Phosphate in the cytosol. Acylphosphatase (C16:0), encoded by WP_078349155.1.
- H+ + Cis-hexadec-9-enoyl-[acyl-carrier protein] (n-C16:1) + Phosphate -> Acyl carrier protein + Hexadecanoyl-phosphate (n-C16:1) in the cytosol. Acyl-(acyl carrier protein):phosphate acyltransferase (C16:1), encoded by WP_078346517.1.
- Glycerol 3-phosphate + Hexadecanoyl-phosphate (n-C16:1) -> 1-hexadec-9-enoyl-sn-glycerol 3-phosphate + H+ + Phosphate in the cytosol. Acyl-phosphate:glycerol-3-phosphate acyltransferase (C16:1), encoded by WP_078348788.1.
- 1-hexadec-9-enoyl-sn-glycerol 3-phosphate + Cis-hexadec-9-enoyl-[acyl-carrier protein] (n-C16:1) -> Acyl carrier protein + 1,2-dihexadec-9-enoyl-sn-glycerol 3-phosphate in the cytosol. 1-hexadec-7-enoyl-sn-glycerol 3-phosphate O-acyltransferase (n-C16:1) (EC 2.3.1.51), no gene assigned.
- CTP + H+ + 1,2-dihexadec-9-enoyl-sn-glycerol 3-phosphate -> CDP-1,2-dihexadec-9-enoylglycerol + Diphosphate in the cytosol. CDP-diacylglycerol synthetase (n-C16:1) (EC 2.7.7.41), encoded by WP_078349375.1.
- CDP-1,2-dihexadec-9-enoylglycerol + Glycerol 3-phosphate -> CMP + H+ + Phosphatidylglycerophosphate (dihexadec-9-enoyl, n-C16:1) in the cytosol. Phosphatidylglycerol synthase (n-C16:1) (EC 2.7.8.5), no gene assigned.
- H2O + Phosphatidylglycerophosphate (dihexadec-9-enoyl, n-C16:1) -> Phosphatidylglycerol (dihexadec-9-enoyl, n-C16:1) + Phosphate in the cytosol. Phosphatidylglycerol phosphate phosphatase (n-C16:1) (EC 3.1.3.27), encoded by WP_078347155.1.
- CDP-1,2-dihexadec-9-enoylglycerol + L-Serine -> CMP + H+ + Phosphatidylserine (dihexadec-9-enoyl, n-C16:1) in the cytosol. Phosphatidylserine syntase (n-C16:1) (EC 2.7.8.8), encoded by WP_078351293.1.
- H+ + Phosphatidylserine (dihexadec-9-enoyl, n-C16:1) -> CO2 + Phosphatidylethanolamine (dihexadec-9enoyl, n-C16:1) in the cytosol. Phosphatidylserine decarboxylase (n-C16:1) (EC 4.1.1.65), no gene assigned.
- H+ + Octadecanoyl-ACP (n-C18:0ACP) + Phosphate -> Acyl carrier protein + Octadecanoyl-phosphate (n-C18:0) in the cytosol. Acyl-(acyl carrier protein):phosphate acyltransferase (C18:0), encoded by WP_078346517.1.
- Glycerol 3-phosphate + Octadecanoyl-phosphate (n-C18:0) -> 1-octadecanoyl-sn-glycerol 3-phosphate + H+ + Phosphate in the cytosol. Acyl-phosphate:glycerol-3-phosphate acyltransferase (C18:0), encoded by WP_078348788.1.
- 1-octadecanoyl-sn-glycerol 3-phosphate + Octadecanoyl-ACP (n-C18:0ACP) -> Acyl carrier protein + 1,2-dioctadecanoyl-sn-glycerol 3-phosphate in the cytosol. 1-octadecanoyl-sn-glycerol 3-phosphate O-acyltransferase (n-C18:0) (EC 2.3.1.51), no gene assigned.
- CTP + H+ + 1,2-dioctadecanoyl-sn-glycerol 3-phosphate -> CDP-1,2-dioctadecanoylglycerol + Diphosphate in the cytosol. CDP-diacylglycerol synthetase (n-C18:0) (EC 2.7.7.41), encoded by WP_078349375.1.
- CDP-1,2-dioctadecanoylglycerol + Glycerol 3-phosphate -> CMP + H+ + Phosphatidylglycerophosphate (dioctadecanoyl, n-C18:0) in the cytosol. Phosphatidylglycerol synthase (n-C18:0) (EC 2.7.8.5), no gene assigned.
- H2O + Phosphatidylglycerophosphate (dioctadecanoyl, n-C18:0) -> Phosphatidylglycerol (dioctadecanoyl, n-C18:0) + Phosphate in the cytosol. Phosphatidylglycerol phosphate phosphatase (n-C18:0) (EC 3.1.3.27), encoded by WP_078347155.1.
- CDP-1,2-dioctadecanoylglycerol + L-Serine -> CMP + H+ + Phosphatidylserine (dioctadecanoyl, n-C18:0) in the cytosol. Phosphatidylserine syntase (n-C18:0) (EC 2.7.8.8), encoded by WP_078351293.1.
- H+ + Phosphatidylserine (dioctadecanoyl, n-C18:0) -> CO2 + Phosphatidylethanolamine (dioctadecanoyl, n-C18:0) in the cytosol. Phosphatidylserine decarboxylase (n-C18:0) (EC 4.1.1.65), no gene assigned.
- H+ + Cis-octadec-11-enoyl-[acyl-carrier protein] (n-C18:1) + Phosphate -> Acyl carrier protein + Octadecanoyl-phosphate (n-C18:1) in the cytosol. Acyl-(acyl carrier protein):phosphate acyltransferase (C18:1), encoded by WP_078346517.1.
- Glycerol 3-phosphate + Octadecanoyl-phosphate (n-C18:1) -> 1-octadec-11-enoyl-sn-glycerol 3-phosphate + H+ + Phosphate in the cytosol. Acyl-phosphate:glycerol-3-phosphate acyltransferase (C18:1), encoded by WP_078348788.1.
- 1-octadec-11-enoyl-sn-glycerol 3-phosphate + Cis-octadec-11-enoyl-[acyl-carrier protein] (n-C18:1) -> Acyl carrier protein + 1,2-dioctadec-11-enoyl-sn-glycerol 3-phosphate in the cytosol. 1-octadec-7-enoyl-sn-glycerol 3-phosphate O-acyltransferase (n-C18:1) (EC 2.3.1.51), no gene assigned.
- CTP + H+ + 1,2-dioctadec-11-enoyl-sn-glycerol 3-phosphate -> CDP-1,2-dioctadec-11-enoylglycerol + Diphosphate in the cytosol. CDP-diacylglycerol synthetase (n-C18:1) (EC 2.7.7.41), encoded by WP_078349375.1.
- CDP-1,2-dioctadec-11-enoylglycerol + Glycerol 3-phosphate -> CMP + H+ + Phosphatidylglycerophosphate (dioctadec-11-enoyl, n-C18:1) in the cytosol. Phosphatidylglycerol synthase (n-C18:1) (EC 2.7.8.5), no gene assigned.
- H2O + Phosphatidylglycerophosphate (dioctadec-11-enoyl, n-C18:1) -> Phosphatidylglycerol (dioctadec-11-enoyl, n-C18:1) + Phosphate in the cytosol. Phosphatidylglycerol phosphate phosphatase (n-C18:1) (EC 3.1.3.27), encoded by WP_078347155.1.
- CDP-1,2-dioctadec-11-enoylglycerol + L-Serine -> CMP + H+ + Phosphatidylserine (dioctadec-11-enoyl, n-C18:1) in the cytosol. Phosphatidylserine syntase (n-C18:1) (EC 2.7.8.8), encoded by WP_078351293.1.
- H+ + Phosphatidylserine (dioctadec-11-enoyl, n-C18:1) -> CO2 + Phosphatidylethanolamine (dioctadec-11-enoyl, n-C18:1) in the cytosol. Phosphatidylserine decarboxylase (n-C18:1) (EC 4.1.1.65), no gene assigned.
- Acetol + H+ + Nicotinamide adenine dinucleotide - reduced -> (R)-Propane-1,2-diol + Nicotinamide adenine dinucleotide in the cytosol. Aldose reductase (acetol), no gene assigned.
- Glycerophosphoglycerol + H2O -> Glycerol + Glycerol 3-phosphate + H+ in the cytosol. Glycerophosphodiester phosphodiesterase (Glycerophosphoglycerol) (EC 3.1.4.46), encoded by WP_078350629.1 or WP_078351040.1 or WP_078351051.1.
- Dodecanoyl-ACP (n-C12:0ACP) + Glycerol 3-phosphate -> 1-dodecanoyl-sn-glycerol 3-phosphate + Acyl carrier protein in the cytosol. Glycerol-3-phosphate acyltransferase (C12:0) (EC 2.3.1.15), encoded by WP_078346517.1.
- Glycerol 3-phosphate + Myristoyl-ACP (n-C14:0ACP) -> 1-tetradecanoyl-sn-glycerol 3-phosphate + Acyl carrier protein in the cytosol. Glycerol-3-phosphate acyltransferase (C14:0) (EC 2.3.1.15), encoded by WP_078346517.1.
- Glycerol 3-phosphate + Palmitoyl-ACP (n-C16:0ACP) -> 1-hexadecanoyl-sn-glycerol 3-phosphate + Acyl carrier protein in the cytosol. Glycerol-3-phosphate acyltransferase (C16:0) (EC 2.3.1.15), encoded by WP_078346517.1 or WP_078348788.1.
- Glycerol 3-phosphate + Cis-hexadec-9-enoyl-[acyl-carrier protein] (n-C16:1) -> 1-hexadec-9-enoyl-sn-glycerol 3-phosphate + Acyl carrier protein in the cytosol. Glycerol-3-phosphate acyltransferase (C16:1) (EC 2.3.1.15), encoded by WP_078346517.1 or WP_078348788.1.
- Glycerol 3-phosphate + Octadecanoyl-ACP (n-C18:0ACP) -> 1-octadecanoyl-sn-glycerol 3-phosphate + Acyl carrier protein in the cytosol. Glycerol-3-phosphate acyltransferase (C18:0) (EC 2.3.1.15), encoded by WP_078346517.1 or WP_078348788.1.
- Glycerol 3-phosphate + Cis-octadec-11-enoyl-[acyl-carrier protein] (n-C18:1) -> 1-octadec-11-enoyl-sn-glycerol 3-phosphate + Acyl carrier protein in the cytosol. Glycerol-3-phosphate acyltransferase (C18:1) (EC 2.3.1.15), encoded by WP_078346517.1 or WP_078348788.1.
- Glycerol 3-phosphate + Nicotinamide adenine dinucleotide <-> Dihydroxyacetone phosphate + H+ + Nicotinamide adenine dinucleotide - reduced in the cytosol. Glycerol-3-phosphate dehydrogenase (NAD) (EC 1.1.1.94), encoded by WP_078350736.1.
- 2-Acyl-sn-glycero-3-phosphoethanolamine (n-C16:0) + H2O -> Sn-Glycero-3-phosphoethanolamine + H+ + Hexadecanoate (n-C16:0) in the cytosol. Lysophospholipase L2 (2-acylglycerophosphoethanolamine, n-C16:0) (EC 3.1.1.5), encoded by WP_078351195.1.
- Sn-Glycero-3-phosphoethanolamine + H2O -> Ethanolamine + Glycerol 3-phosphate + H+ in the cytosol. Glycerophosphodiester phosphodiesterase (Glycerophosphoethanolamine) (EC 3.1.4.46), encoded by WP_078350629.1 or WP_078351040.1 or WP_078351051.1.
- H2O + Phosphatidylglycerophosphate (didodecanoyl, n-C12:0) -> Phosphatidylglycerol (didodecanoyl, n-C12:0) + Phosphate in the periplasm. Phosphatidylglycerol phosphate phosphatase (periplasm, n-C14:0) (EC 3.1.3.27), encoded by WP_078347155.1.
- H2O + Phosphatidylglycerol (didodecanoyl, n-C12:0) -> 1-Acyl-sn-glycero-3-phosphoglycerol (n-C12:0) + Dodecanoate (n-C12:0) + H+ in the periplasm. Phospholipase A2 (phosphatidylglycerol, n-C12:0) (periplasm), no gene assigned.
- 1-Acyl-sn-glycero-3-phosphoglycerol (n-C12:0) + H2O -> Dodecanoate (n-C12:0) + Glycerophosphoglycerol + H+ in the periplasm. Lysophospholipase L1 (2-acylglycerophosphoglycerol, n-C12:0) (periplasm), encoded by WP_078348382.1.
- H2O + Phosphatidylglycerophosphate (ditetradecanoyl, n-C14:0) -> Phosphatidylglycerol (ditetradecanoyl, n-C14:0) + Phosphate in the periplasm. Phosphatidylglycerol phosphate phosphatase (periplasm, n-C14:0), encoded by WP_078347155.1.
- H2O + Phosphatidylglycerol (ditetradecanoyl, n-C14:0) -> 1-Acyl-sn-glycero-3-phosphoglycerol (n-C14:0) + H+ + Tetradecanoate (n-C14:0) in the periplasm. Phospholipase A2 (phosphatidylglycerol, n-C14:0) (periplasm), no gene assigned.
- 1-Acyl-sn-glycero-3-phosphoglycerol (n-C14:0) + H2O -> Glycerophosphoglycerol + H+ + Tetradecanoate (n-C14:0) in the periplasm. Lysophospholipase L1 (2-acylglycerophosphoglycerol, n-C14:0) (periplasm), encoded by WP_078348382.1.
- H2O + Phosphatidylglycerophosphate (ditetradec-7-enoyl, n-C14:1) -> Phosphatidylglycerol (ditetradec-7-enoyl, n-C14:1) + Phosphate in the periplasm. Phosphatidylglycerol phosphate phosphatase (periplasm, n-C14:1), encoded by WP_078347155.1.
- H2O + Phosphatidylglycerol (ditetradec-7-enoyl, n-C14:1) -> 1-Acyl-sn-glycero-3-phosphoglycerol (n-C14:1) + H+ + Tetradecenoate (n-C14:1) in the periplasm. Phospholipase A2 (phosphatidylglycerol, n-C14:1) (periplasm), no gene assigned.
- 1-Acyl-sn-glycero-3-phosphoglycerol (n-C14:1) + H2O -> Glycerophosphoglycerol + H+ + Tetradecenoate (n-C14:1) in the periplasm. Lysophospholipase L1 (2-acylglycerophosphoglycerol, n-C14:1) (periplasm), encoded by WP_078348382.1.
- H2O + Phosphatidylglycerophosphate (dihexadecanoyl, n-C16:0) -> Phosphatidylglycerol (dihexadecanoyl, n-C16:0) + Phosphate in the periplasm. Phosphatidylglycerol phosphate phosphatase (periplasm, n-C16:0) (EC 3.1.3.27), encoded by WP_078347155.1.
- H2O + Phosphatidylglycerol (dihexadecanoyl, n-C16:0) -> 1-Acyl-sn-glycero-3-phosphoglycerol (n-C16:0) + H+ + Hexadecanoate (n-C16:0) in the periplasm. Phospholipase A2 (phosphatidylglycerol, n-C16:0) (periplasm), no gene assigned.
- 1-Acyl-sn-glycero-3-phosphoglycerol (n-C16:0) + H2O -> Glycerophosphoglycerol + H+ + Hexadecanoate (n-C16:0) in the periplasm. Lysophospholipase L1 (2-acylglycerophosphoglycerol, n-C16:0) (periplasm), encoded by WP_078348382.1.
- H2O + Phosphatidylglycerophosphate (dihexadec-9-enoyl, n-C16:1) -> Phosphatidylglycerol (dihexadec-9-enoyl, n-C16:1) + Phosphate in the periplasm. Phosphatidylglycerol phosphate phosphatase (periplasm, n-C16:1) (EC 3.1.3.27), encoded by WP_078347155.1.
- H2O + Phosphatidylglycerol (dihexadec-9-enoyl, n-C16:1) -> 1-Acyl-sn-glycero-3-phosphoglycerol (n-C16:1) + H+ + Hexadecenoate (n-C16:1) in the periplasm. Phospholipase A2 (phosphatidylglycerol, n-C16:1) (periplasm), no gene assigned.
- 1-Acyl-sn-glycero-3-phosphoglycerol (n-C16:1) + H2O -> Glycerophosphoglycerol + H+ + Hexadecenoate (n-C16:1) in the periplasm. Lysophospholipase L1 (2-acylglycerophosphoglycerol, n-C16:1) (periplasm), encoded by WP_078348382.1.
- H2O + Phosphatidylglycerophosphate (dioctadecanoyl, n-C18:0) -> Phosphatidylglycerol (dioctadecanoyl, n-C18:0) + Phosphate in the periplasm. Phosphatidylglycerol phosphate phosphatase (periplasm, n-C18:0) (EC 3.1.3.27), encoded by WP_078347155.1.
- H2O + Phosphatidylglycerol (dioctadecanoyl, n-C18:0) -> 1-Acyl-sn-glycero-3-phosphoglycerol (n-C18:0) + H+ + Octadecanoate (n-C18:0) in the periplasm. Phospholipase A2 (phosphatidylglycerol, n-C18:0) (periplasm), no gene assigned.
- 1-Acyl-sn-glycero-3-phosphoglycerol (n-C18:0) + H2O -> Glycerophosphoglycerol + H+ + Octadecanoate (n-C18:0) in the periplasm. Lysophospholipase L1 (2-acylglycerophosphoglycerol, n-C18:0) (periplasm), encoded by WP_078348382.1.
- H2O + Phosphatidylglycerophosphate (dioctadec-11-enoyl, n-C18:1) -> Phosphatidylglycerol (dioctadec-11-enoyl, n-C18:1) + Phosphate in the periplasm. Phosphatidylglycerol phosphate phosphatase (periplasm, n-C18:1) (EC 3.1.3.27), encoded by WP_078347155.1.
- H2O + Phosphatidylglycerol (dioctadec-11-enoyl, n-C18:1) -> 1-Acyl-sn-glycero-3-phosphoglycerol (n-C18:1) + H+ + Octadecenoate (n-C18:1) in the periplasm. Phospholipase A2 (phosphatidylglycerol, n-C18:1) (periplasm), no gene assigned.
- 1-Acyl-sn-glycero-3-phosphoglycerol (n-C18:1) + H2O -> Glycerophosphoglycerol + H+ + Octadecenoate (n-C18:1) in the periplasm. Lysophospholipase L1 (2-acylglycerophosphoglycerol, n-C18:1) (periplasm), encoded by WP_078348382.1.
- H2O + 1,2-didodecanoyl-sn-glycerol 3-phosphate -> 1-dodecanoyl-sn-glycerol 3-phosphate + Dodecanoate (n-C12:0) + H+ in the periplasm. Phospholipase A2 (phosphatidate, n-C12:0) (periplasm) (EC 3.1.1.4), no gene assigned.
- 1-dodecanoyl-sn-glycerol 3-phosphate + H2O -> Dodecanoate (n-C12:0) + Glycerol 3-phosphate + H+ in the periplasm. Lysophospholipase L1 (2-acylglycerophosphotidate, n-C12:0) (periplasm) (EC 3.1.1.5), encoded by WP_078348382.1.
- H2O + 1,2-ditetradecanoyl-sn-glycerol 3-phosphate -> 1-tetradecanoyl-sn-glycerol 3-phosphate + H+ + Tetradecanoate (n-C14:0) in the periplasm. Phospholipase A2 (phosphatidate, n-C14:0) (periplasm) (EC 3.1.1.4), no gene assigned.
- 1-tetradecanoyl-sn-glycerol 3-phosphate + H2O -> Glycerol 3-phosphate + H+ + Tetradecanoate (n-C14:0) in the periplasm. Lysophospholipase L1 (2-acylglycerophosphotidate, n-C14:0) (periplasm) (EC 3.1.1.5), encoded by WP_078348382.1.
- H2O + 1,2-ditetradec-7-enoyl-sn-glycerol 3-phosphate -> 1-tetradec-7-enoyl-sn-glycerol 3-phosphate + H+ + Tetradecenoate (n-C14:1) in the periplasm. Phospholipase A2 (phosphatidate, n-C14:1) (periplasm) (EC 3.1.1.4), no gene assigned.
- 1-tetradec-7-enoyl-sn-glycerol 3-phosphate + H2O -> Glycerol 3-phosphate + H+ + Tetradecenoate (n-C14:1) in the periplasm. Lysophospholipase L1 (2-acylglycerophosphotidate, n-C14:1) (periplasm) (EC 3.1.1.5), encoded by WP_078348382.1.
- H2O + 1,2-dihexadecanoyl-sn-glycerol 3-phosphate -> 1-hexadecanoyl-sn-glycerol 3-phosphate + H+ + Hexadecanoate (n-C16:0) in the periplasm. Phospholipase A2 (phosphatidate, n-C16:0) (periplasm) (EC 3.1.1.4), no gene assigned.
- 1-hexadecanoyl-sn-glycerol 3-phosphate + H2O -> Glycerol 3-phosphate + H+ + Hexadecanoate (n-C16:0) in the periplasm. Lysophospholipase L1 (2-acylglycerophosphotidate, n-C16:0) (periplasm) (EC 3.1.1.5), encoded by WP_078348382.1.
- H2O + 1,2-dihexadec-9-enoyl-sn-glycerol 3-phosphate -> 1-hexadec-9-enoyl-sn-glycerol 3-phosphate + H+ + Hexadecenoate (n-C16:1) in the periplasm. Phospholipase A2 (phosphatidate, n-C16:1) (periplasm), no gene assigned.
- 1-hexadec-9-enoyl-sn-glycerol 3-phosphate + H2O -> Glycerol 3-phosphate + H+ + Hexadecenoate (n-C16:1) in the periplasm. Lysophospholipase L1 (2-acylglycerophosphotidate, n-C16:1) (periplasm), encoded by WP_078348382.1.
- H2O + 1,2-dioctadecanoyl-sn-glycerol 3-phosphate -> 1-octadecanoyl-sn-glycerol 3-phosphate + H+ + Octadecanoate (n-C18:0) in the periplasm. Phospholipase A2 (phosphatidate, n-C18:0) (periplasm) (EC 3.1.1.4), no gene assigned.
- 1-octadecanoyl-sn-glycerol 3-phosphate + H2O -> Glycerol 3-phosphate + H+ + Octadecanoate (n-C18:0) in the periplasm. Lysophospholipase L1 (2-acylglycerophosphotidate, n-C18:0) (periplasm) (EC 3.1.1.5), encoded by WP_078348382.1.
- H2O + 1,2-dioctadec-11-enoyl-sn-glycerol 3-phosphate -> 1-octadec-11-enoyl-sn-glycerol 3-phosphate + H+ + Octadecenoate (n-C18:1) in the periplasm. Phospholipase A2 (phosphatidate, n-C18:1) (periplasm), no gene assigned.
- 1-octadec-11-enoyl-sn-glycerol 3-phosphate + H2O -> Glycerol 3-phosphate + H+ + Octadecenoate (n-C18:1) in the periplasm. Lysophospholipase L1 (2-acylglycerophosphotidate, n-C18:1) (periplasm), encoded by WP_078348382.1.
- H2O + Phosphatidylethanolamine (didodecanoyl, n-C12:0) -> 1-Acyl-sn-glycero-3-phosphoethanolamine (n-C12:0) + Dodecanoate (n-C12:0) + H+ in the periplasm. Phospholipase A2 (phosphatidylethanolamine, n-C12:0) (periplasm), no gene assigned.
- 1-Acyl-sn-glycero-3-phosphoethanolamine (n-C12:0) + H2O -> Dodecanoate (n-C12:0) + Sn-Glycero-3-phosphoethanolamine + H+ in the periplasm. Lysophospholipase L1 (2-acylglycerophosphoethanolamine, n-C12:0) (periplasm), encoded by WP_078348382.1.
- H2O + Phosphatidylethanolamine (ditetradecanoyl, n-C14:0) -> 1-Acyl-sn-glycero-3-phosphoethanolamine (n-C14:0) + H+ + Tetradecanoate (n-C14:0) in the periplasm. Phospholipase A2 (phosphatidylethanolamine, n-C14:0) (periplasm), no gene assigned.
- 1-Acyl-sn-glycero-3-phosphoethanolamine (n-C14:0) + H2O -> Sn-Glycero-3-phosphoethanolamine + H+ + Tetradecanoate (n-C14:0) in the periplasm. Lysophospholipase L1 (2-acylglycerophosphoethanolamine, n-C14:0) (periplasm), encoded by WP_078348382.1.
- H2O + Phosphatidylethanolamine (ditetradec-7-enoyl, n-C14:1) -> 1-Acyl-sn-glycero-3-phosphoethanolamine (n-C14:1) + H+ + Tetradecenoate (n-C14:1) in the periplasm. Phospholipase A2 (phosphatidylethanolamine, n-C14:1) (periplasm), no gene assigned.
- 1-Acyl-sn-glycero-3-phosphoethanolamine (n-C14:1) + H2O -> Sn-Glycero-3-phosphoethanolamine + H+ + Tetradecenoate (n-C14:1) in the periplasm. Lysophospholipase L1 (2-acylglycerophosphoethanolamine, n-C14:1) (periplasm), encoded by WP_078348382.1.
- H2O + Phosphatidylethanolamine (dihexadecanoyl, n-C16:0) -> 1-Acyl-sn-glycero-3-phosphoethanolamine (n-C16:0) + H+ + Hexadecanoate (n-C16:0) in the periplasm. Phospholipase A2 (phosphatidylethanolamine, n-C16:0) (periplasm), no gene assigned.
- 1-Acyl-sn-glycero-3-phosphoethanolamine (n-C16:0) + H2O -> Sn-Glycero-3-phosphoethanolamine + H+ + Hexadecanoate (n-C16:0) in the periplasm. Lysophospholipase L1 (2-acylglycerophosphoethanolamine, n-C16:0) (periplasm), encoded by WP_078348382.1.
- H2O + Phosphatidylethanolamine (dihexadec-9enoyl, n-C16:1) -> 1-Acyl-sn-glycero-3-phosphoethanolamine (n-C16:1) + H+ + Hexadecenoate (n-C16:1) in the periplasm. Phospholipase A2 (phosphatidylethanolamine, n-C16:1) (periplasm), no gene assigned.
- 1-Acyl-sn-glycero-3-phosphoethanolamine (n-C16:1) + H2O -> Sn-Glycero-3-phosphoethanolamine + H+ + Hexadecenoate (n-C16:1) in the periplasm. Lysophospholipase L1 (2-acylglycerophosphoethanolamine, n-C16:1) (periplasm), encoded by WP_078348382.1.
- H2O + Phosphatidylethanolamine (dioctadecanoyl, n-C18:0) -> 1-Acyl-sn-glycero-3-phosphoethanolamine (n-C18:0) + H+ + Octadecanoate (n-C18:0) in the periplasm. Phospholipase A2 (phosphatidylethanolamine, n-C18:0) (periplasm), no gene assigned.
- 1-Acyl-sn-glycero-3-phosphoethanolamine (n-C18:0) + H2O -> Sn-Glycero-3-phosphoethanolamine + H+ + Octadecanoate (n-C18:0) in the periplasm. Lysophospholipase L1 (2-acylglycerophosphoethanolamine, n-C18:0) (periplasm), encoded by WP_078348382.1.
- H2O + Phosphatidylethanolamine (dioctadec-11-enoyl, n-C18:1) -> 1-Acyl-sn-glycero-3-phosphoethanolamine (n-C18:1) + H+ + Octadecenoate (n-C18:1) in the periplasm. Phospholipase A2 (phosphatidylethanolamine, n-C18:1) (periplasm), no gene assigned.
- 1-Acyl-sn-glycero-3-phosphoethanolamine (n-C18:1) + H2O -> Sn-Glycero-3-phosphoethanolamine + H+ + Octadecenoate (n-C18:1) in the periplasm. Lysophospholipase L1 (2-acylglycerophosphoethanolamine, n-C18:1) (periplasm), encoded by WP_078348382.1.